A KEGG organism pathway
Organism: Komagataeibacter medellinensis (Prokaryotes > Bacteria > Alphaproteobacteria > Komagataeibacter)
Genes are placed on KEGG's reference pathway by orthology. The organism may not use every step.

Reactions
- Acrylamide => Acrylic acid. Acrylic acid + Ammonia <=> Acrylamide + H2O (R05551, EC 3.5.1.4). Catalysed by amidase: GLX_01020, GLX_14610.
- 2-Phenylacetamide => Phenylacetic acid. 2-Phenylacetamide + H2O <=> Phenylacetic acid + Ammonia (R02540, EC 3.5.1.4). Catalysed by amidase: GLX_01020, GLX_14610.
- Phenylacetonitrile => Phenylacetic acid. Phenylacetonitrile + 2 H2O <=> Phenylacetic acid + Ammonia (R07855, EC 3.5.5.1). Catalysed by nitrilase: GLX_30100.

The pathway described above: Styrene degradation - Komagataeibacter medellinensis
KEGG pathway gxy00643
Class: Metabolism > Xenobiotics biodegradation and metabolism
